# Cysteine and methionine metabolism - Actinobacillus delphinicola
KEGG pathway adp00270
Organism: Actinobacillus delphinicola (Prokaryotes > Bacteria > other Gammaproteobacteria > Actinobacillus)
Genes are placed on KEGG's reference pathway by orthology. The organism may not use every step.
Class: Metabolism > Amino acid metabolism

Cysteine and methionine are sulfur-containing amino acids. Cysteine is synthesized from serine through different pathways in different organism groups. In bacteria and plants, cysteine is converted from serine (via acetylserine) by transfer of hydrogen sulfide. In animals, methionine-derived homocysteine is used as sulfur source and its condensation product with serine (cystathionine) is converted to cysteine. Cysteine is metabolized to pyruvate in multiple routes. Methionine is an essential amino acid, which animals cannot synthesize. In bacteria and plants, methionine is synthesized from aspartate. S-Adenosylmethionine (SAM), synthesized from methionine and ATP, is a methyl group donor in many important transfer reactions including DNA methylation for regulation of gene expression. SAM may also be used to regenerate methionine in the methionine salvage pathway.

## Cysteine biosynthesis, serine => cysteine (module M00021, complete in this genome)
1) L-Serine <=> O-Acetyl-L-serine. L-Serine + Acetyl-CoA <=> O-Acetyl-L-serine + CoA (R00586, EC 2.3.1.30). Catalysed by serine O-acetyltransferase: cysE (NCTC12871_00451).
2) O-Acetyl-L-serine + Hydrogen sulfide => L-Cysteine. O-Acetyl-L-serine + Hydrogen sulfide <=> L-Cysteine + Acetate (R00897, EC 2.5.1.47). Catalysed by cysteine synthase: cysK (NCTC12871_00738).

## Methionine degradation (module M00035, partly present)
1) L-Methionine => S-Adenosyl-L-methionine. Orthophosphate + Diphosphate + S-Adenosyl-L-methionine <=> ATP + L-Methionine + H2O (R00177, EC 2.5.1.6). Catalysed by S-adenosylmethionine synthetase: metK (NCTC12871_01139).
2) S-Adenosyl-L-methionine => S-Adenosyl-L-homocysteine. S-Adenosyl-L-methionine + DNA cytosine <=> S-Adenosyl-L-homocysteine + 5-Methylcytosine in DNA (R04858, EC 2.1.1.37). Catalysed by DNA (cytosine-5)-methyltransferase 1: hpaIIM (NCTC12871_01241).
3) S-Adenosyl-L-homocysteine => L-Homocysteine. Reaction R00192. No gene is listed for this step.
4) L-Serine + L-Homocysteine => L-Cystathionine. Reaction R01290. No gene is listed for this step.

## Further reactions
5'-Methylthioadenosine => 5-Methylthio-D-ribose. 5'-Methylthioadenosine + H2O <=> Adenine + 5-Methylthio-D-ribose (R01401, EC 3.2.2.9). Catalysed by adenosylhomocysteine nucleosidase: mtnN (NCTC12871_00563).
5'-Methylthioadenosine => S-Methyl-5-thio-D-ribose 1-phosphate. 5'-Methylthioadenosine + Orthophosphate <=> Adenine + S-Methyl-5-thio-D-ribose 1-phosphate (R01402, EC 2.4.2.28). Catalysed by purine-nucleoside/S-methyl-5'-thioadenosine phosphorylase / adenosine deaminase: yfiH (NCTC12871_01461).
L-Aspartate => 4-Phospho-L-aspartate. ATP + L-Aspartate <=> ADP + 4-Phospho-L-aspartate (R00480, EC 2.7.2.4). Catalysed by aspartate kinase: lysC (NCTC12871_00607).
4-Phospho-L-aspartate => L-Aspartate 4-semialdehyde. L-Aspartate 4-semialdehyde + Orthophosphate + NADP+ <=> 4-Phospho-L-aspartate + NADPH + H+ (R02291, EC 1.2.1.11). Catalysed by aspartate-semialdehyde dehydrogenase: asd (NCTC12871_00884).
S-Adenosyl-L-homocysteine => S-Ribosyl-L-homocysteine. S-Adenosyl-L-homocysteine + H2O <=> S-Ribosyl-L-homocysteine + Adenine (R00194, EC 3.2.2.9). Catalysed by adenosylhomocysteine nucleosidase: mtnN.
3-Sulfino-L-alanine => 3-Sulfinylpyruvate. 3-Sulfino-L-alanine + 2-Oxoglutarate <=> 3-Sulfinylpyruvate + L-Glutamate (R02619, EC 2.6.1.1). Catalysed by aspartate aminotransferase: aspC (NCTC12871_01596).
L-Cysteine <=> Mercaptopyruvate. L-Cysteine + 2-Oxoglutarate <=> Mercaptopyruvate + Glutamate (R00896, EC 2.6.1.1). Catalysed by aspartate aminotransferase: aspC.
L-Cysteate <=> 3-Sulfopyruvate. L-Cysteate + 2-Oxoglutarate <=> 3-Sulfopyruvate + L-Glutamate (R02433, EC 2.6.1.1). Catalysed by aspartate aminotransferase: aspC.
L-Serine => Dehydroalanine. L-Serine <=> Dehydroalanine + H2O (R00590, EC 4.3.1.17). Catalysed by L-serine dehydratase: sdaA (NCTC12871_01011).
O-Phospho-L-serine <=> 3-Phosphonooxypyruvate. O-Phospho-L-serine + 2-Oxoglutarate <=> 3-Phosphonooxypyruvate + L-Glutamate (R04173, EC 2.6.1.52). Catalysed by phosphoserine aminotransferase: serC (NCTC12871_00529).
O-Phospho-L-serine => L-Cysteine. O-Phospho-L-serine + Hydrogen sulfide <=> L-Cysteine + Orthophosphate (R07274, EC 2.5.1.47). Catalysed by cysteine synthase: cysK.
(2R)-3-Sulfolactate <=> 3-Sulfopyruvate. (2R)-3-Sulfolactate + NAD+ <=> 3-Sulfopyruvate + NADH + H+ (R07136, EC 1.1.1.37). Catalysed by malate dehydrogenase: mdh (NCTC12871_00195).

## Modules complete in this genome
Cysteine biosynthesis, serine => cysteine (M00021)
